Ethylene mediated signaling

Organism: Triticum spelta subsp. spelta
Source: Plant Reactome R-TSP-5225756; GO: ethylene-activated signaling pathway (GO:0009873)

Inferred computationally, by protein orthology, from the curated rice pathway; names of forms and residue numbers follow that pathway's proteins.

Part of: Ethylene biosynthesis and signaling

Steps:

(1) Transcription of OsETR2
Outputs: Homologues of OsETR2
Takes place in: nucleoplasm
Where:
  Homologues of OsETR2 = any of TraesTSP2B01G000200, TraesTSP2A01G000200, TraesTSP2D01G000200

Participating genes (3): TraesTSP2A01G000200, TraesTSP2B01G000200, TraesTSP2D01G000200